# MAPK signaling pathway - Hippoglossus hippoglossus (Atlantic halibut) (part 1 of 2)
KEGG pathway hhip04010
Organism: Hippoglossus hippoglossus (Atlantic halibut) (Eukaryotes > Animals > Fishes > other Teleostei)
The steps and any description are KEGG's general ones. This genome's genes are matched to them by orthology.
Class: Environmental Information Processing > Signal transduction

The mitogen-activated protein kinase (MAPK) cascade is a highly conserved module that is involved in various cellular functions, including cell proliferation, differentiation and migration. Mammals express at least four distinctly regulated groups of MAPKs, extracellular signal-related kinases (ERK)-1/2, Jun amino-terminal kinases (JNK1/2/3), p38 proteins (p38alpha/beta/gamma/delta) and ERK5, that are activated by specific MAPKKs: MEK1/2 for ERK1/2, MKK3/6 for the p38, MKK4/7 (JNKK1/2) for the JNKs, and MEK5 for ERK5. Each MAPKK, however, can be activated by more than one MAPKKK, increasing the complexity and diversity of MAPK signalling. Presumably each MAPKKK confers responsiveness to distinct stimuli. For example, activation of ERK1/2 by growth factors depends on the MAPKKK c-Raf, but other MAPKKKs may activate ERK1/2 in response to pro-inflammatory stimuli.

Interactions and regulation (reference wiring, genes placed by orthology)
  Key: -> activation, -| inhibition, => induced expression, =| repressed expression, --- binding, -+- dissociation, ..> indirect effect, -/- lost interaction, ... state change.
  3',5'-Cyclic AMP -> rapgef2; prkacba/prkacaa/prkacbb
  rapgef2 -> kras group (kras, rras2, 117763573 [HRAS], zgc:55558, si:ch73-116o1.2)
  kras group -> braf; raf1a; araf
  araf -> map2k1; map2k2a (phosphorylation)
  map2k2a phosphorylates mapk3/mapk1
  mapk3/mapk1 --- lamtor3
  mapk3/mapk1 phosphorylates 117753462 [MAPT], stmn1a/117776226 [STMN1]/117777263 [STMN1], 117760686 [PLA2G4] group (117760686 [PLA2G4], 117766932 [PLA2G4], 117766933 [PLA2G4], 117766934 [PLA2G4], 117766935 [PLA2G4]), mknk2b/mknk1, rps6ka3b group (rps6ka3b, rps6ka1, rps6kal, 117759554 [RPS6KA]), elk1, elk4 and the complex of myca/mych + max/117755916 [MAX]
  lamtor3 --- map2k1; map2k2a
  map2k1 phosphorylates mapk3/mapk1
  rps6ka3b group phosphorylates atf4a/atf4b
  mknk2b/mknk1 phosphorylates atf4a/atf4b
  raf1a phosphorylates map2k1 and map2k2a
  braf phosphorylates map2k1 and map2k2a
  prkacba/prkacaa/prkacbb phosphorylates 117761319 [RAP1A]/117764251 [RAP1A]/117757053 [RAP1B]
  117761319 [RAP1A]/117764251 [RAP1A]/117757053 [RAP1B] -> braf
  Diacylglycerol -> prkcaa group (prkcaa, prkcg, si:ch73-374l24.1, 117764914 [PRKCB], 117765891 [PRKCB]); prkacba/prkacaa/prkacbb
  prkcaa group phosphorylates kras group and raf1a
  cacna1ab group (cacna1ab, cacna1aa, cacna1ba, cacna1bb, cacna1c, cacna1da, cacna1db, cacna1ea, cacna1fa, cacna1fb, cacna1g, cacna1ha, cacna1ia, cacna2d1a, cacna2d2a, cacna2d3, cacna2d3a, cacna2d4a, cacna2d4b, cacnb1, cacnb2a, cacnb3a, cacnb3b, cacnb4a, cacng1b, cacng2a, cacng3a, cacng3b, cacng4b, cacng5a, cacng6b, cacng7a, cacng7b, cacng8b, 117778171 [CACNA1E], 117765129 [CACNA1I], 117764596 [CACNA1S], 117762737 [CACNA2D1], 117761137 [CACNA2D2], 117777765 [CACNB4], 117760664 [CACNG1], 117759435 [CACNG2], 117766006 [CACNG4], 117765924 [CACNG5], 117771060 [CACNG6], 117771050 [CACNG8]) is linked to rasgrf1 group (rasgrf1, rasgrf2b, rasgrf2a, 117758538 [RASGRF1]) and rasgrp4 group (rasgrp4, rasgrp3, 117755762 [RASGRP1], 117779283 [RASGRP2]) via Calcium cation
  rasgrp4 group -> kras group
  rasgrf1 group -> kras group
  egf group (egf, tgfa, fgf1a, fgf2, fgf7, fgf3, fgf4, fgf22, fgf5, fgf17, fgf20b, fgf16, fgf18a, fgf24, fgf8b, fgf10a, fgf8a, fgf19, fgf21, fgf23, ngfb, ngfa, bdnf, ntf3, insb, ins, igf1, igf2b, pdgfab, pdgfba, pdgfc, pdgfd, kitlga, vegfab, vegfba, pgfb, pgfa, vegfd, vegfc, hgfa, hgfb, angpt4, angpt1, angpt2b, angpt2a, efna2a, efna5b, efna1a, efna3a, efna1b, efna3b, gdnfa, 117768440 [EREG], 117774933 [FGF1], 117757000 [FGF], 117763752 [FGF], 117767564 [FGF], 117769874 [FGF], 117763751 [FGF23], 117765172 [IGF1], 117761949 [PDGFA], 117757547 [KITLG], 117777309 [VEGFC_D], 117759851 [EFNA], 117771988 [EFNA], si:dkey-246i14.3, 117767735 [GDNF], 117778862 [NRTN], 117760776 [ARTN], 117778766 [ARTN], 117757710 [PSPN]) -> egfra group (egfra, erbb2, erbb3a, erbb3b, fgfr1a, fgfr1b, fgfr2, fgfr3, fgfr4, ngfrb, ngfra, nradd, ntrk1, ntrk2a, ntrk2b, insrb, insra, igf1rb, igf1ra, pdgfra, pdgfrb, kitb, kita, flt3, flt1, kdrl, flt4, kdr, met, epha2a, epha2b, ret, 117753648 [EGFR], 117754645 [ERBB4], 117776946 [ERBB4], si:ch211-167j9.5, 117759004 [CSF1R], 117759005 [CSF1R], 117769119 [CSF1R])
  gna12a group (gna12a, gng12b, gng12a, 117766506 [GNG12]) -> rasa2
  rasa2 -| kras group
  sos2/117763559 [SOS] --- grb2b
  sos2/117763559 [SOS] -> kras group
  grb2b --- egfra group
  117772532 [NF1] -| kras group
  117767784 [RASA1] -| kras group
  ptprr group (ptprr, ptpn5, dusp3a, dusp3b, 117764645 [PTPN7]) -| mapk3/mapk1 (dephosphorylation)
  dusp1 group (dusp1, dusp7, dusp8a, dusp2, dusp5, dusp4, dusp6, dusp10, 117764779 [DUSP2S]) -| mapk3/mapk1 (dephosphorylation)
  hsc70 group (hsc70, 117765414 [HSPA1_6_8], 117765415 [HSPA1_6_8], 117771676 [HSPA1_6_8], 117774132 [HSPA1_6_8], 117774134 [HSPA1_6_8]) -| mapk8b group (mapk8b, mapk9, mapk10, mapk8a)
  mapk8b group --- mapk8ip3; crkl/crk/117774549 [CRK]
  mapk8b group phosphorylates jun group (jun, fosaa, fosab, 117771428 [JUN], 117771429 [JUN], 117778239 [JUN], 117758243 [FOS]), jund/117778000 [JUND], elk1 and tp53
  mapk8b group -| nfatc1/117777201 [NFATC1]; nfatc3a/117763822 [NFATC3] (phosphorylation)
  ppp3cb group (ppp3cb, ppp3ccb, ppp3ca, ppp3r1b, ppp3r1a, 117752252 [PPP3C], 117768571 [PPP3C]) dephosphorylates nfatc1/117777201 [NFATC1] and nfatc3a/117763822 [NFATC3]
  the complex of srfb/117764060 [SRF] + elk4 + elk1 => fosaa/fosab/117758243 [FOS]
  srfb/117764060 [SRF] --- elk1; elk4
  cdc42l group (cdc42l, rac2, rac3a, 117752832 [RAC1], 117765705 [RAC1], 117761075 [CDC42], 117764431 [CDC42], 117771066 [CDC42], 117753249 [RAC3]) -> pak1/pak2b/117756654 [PAK2]
  pak1/pak2b/117756654 [PAK2] phosphorylates map3k2/map3k22/map3k3
  map3k9/map3k10/map3k21 phosphorylates map2k7
  map2k7 --- mapk8ip3
  map2k7 phosphorylates mapk8b group
  map3k8 phosphorylates map3k14b/map3k14a, ikbkb group (ikbkb, ikbkg, 117753178 [IKBKA], 117775975 [IKBKA]), map2k1 and map2k2a
  ikbkb group ..> nfkb1 group (nfkb1, rela, relb, 117775755 [NFKB2], 117775794 [NFKB2])
  map3k14b/map3k14a ..> nfkb1 group
  map3k14b/map3k14a phosphorylates ikbkb group
  ppm1aa/ppm1na/ppm1nb -| map2k6/117766311 [MAP2K6]; map2k7; map2k4b/map2k4a (dephosphorylation)
  map2k4b/map2k4a --- mapk8ip3; crkl/crk/117774549 [CRK]; flna; arrb1/117774692 [ARRB]
  map2k4b/map2k4a phosphorylates mapk8b group
  map2k6/117766311 [MAP2K6] phosphorylates mapk11 group (mapk11, mapk12b, mapk14b, mapk12a, mapk13, mapk14a, zgc:171775)
  mapk11 group phosphorylates atf2, elk1, tp53, elk4, ddit3, max/117755916 [MAX], mef2cb/mef2ca, mapkapk5, mapkapk2a/mapkapk3/117761056 [MAPKAPK3], rps6ka5/rps6ka4 and cdc25b
  rps6ka5/rps6ka4 phosphorylates atf4a/atf4b
  mapkapk2a/mapkapk3/117761056 [MAPKAPK3] phosphorylates hspb1/117772061 [HSPB1] and atf4a/atf4b
  mapkapk5 phosphorylates hspb1/117772061 [HSPB1]
  mapk8ip1b/mapk8ip2/117762729 [MAPK8IP1] --- mapk8b group; map2k7; 117751798 [MAP3K11]
  117751798 [MAP3K11] --- mapk8ip3
  117751798 [MAP3K11] phosphorylates map2k7
  dusp7 group (dusp7, dusp8a, dusp2, dusp5, dusp4, dusp10, 117764779 [DUSP2S]) -| mapk8b group; mapk11 group (dephosphorylation)
  mecom -| mapk8b group
  117767543 [IL1B] -> 117755312 [IL1R1]/117772455 [IL1RAP]
  117755312 [IL1R1]/117772455 [IL1RAP] -> myd88
  myd88 -> irak1/irak4
  irak1/irak4 -> traf6 (indirect effect)
  traf6 --- tab1
  tab1 -> map3k7/117755991 [MAP3K7]
  map3k7/117755991 [MAP3K7] phosphorylates map3k14b/map3k14a, ikbkb group, map2k6/117766311 [MAP2K6] and nlk1/117773159 [NLK]
  faslg/cd40lg -> fas
  fas -> daxx
  daxx -> map3k5/si:ch211-1i11.3
  map3k5/si:ch211-1i11.3 phosphorylates map2k6/117766311 [MAP2K6]
  tgfb1a group (tgfb1a, tgfb5, tgfb2, tgfb3, 117758516 [TGFB3]) -> tgfbr2l group (tgfbr2l, tgfbr1b, 117770903 [TGFBR2], 117777178 [TGFBR2])
  tgfbr2l group -> daxx
  tnfrsf1a is linked to tradd (relation type not given)
  tradd -> traf2a/traf2b/117771259 [TRAF2]
  tradd -> casp3a/117768955 [CASP3]/117768956 [CASP3] (indirect effect)
  casp3a/117768955 [CASP3]/117768956 [CASP3] -> stk3/117762186 [STK4]; pak1/pak2b/117756654 [PAK2]
  traf2a/traf2b/117771259 [TRAF2] -> map4k2; map3k5/si:ch211-1i11.3; tab1
  map3k12/map3k13/117761905 [MAP3K12] phosphorylates map2k7
  map3k20a/117777824 [ZAK] phosphorylates map2k7
  akt1 group (akt1, akt3b, akt2, akt3a, 117774515 [AKT]) -| map3k5/si:ch211-1i11.3; map2k4b/map2k4a (phosphorylation)
  ptprr group -| mapk8b group; mapk11 group (dephosphorylation)
  gadd45ab group (gadd45ab, gadd45ga, gadd45aa, 117755691 [GADD45], 117760651 [GADD45], 117772062 [GADD45], 117772065 [GADD45]) -> map3k4
  map3k4 -> map2k6/117766311 [MAP2K6] (phosphorylation)
  tab2 --- traf6
  tab2 -> map3k7/117755991 [MAP3K7]
  ecsit --- traf6
  taok2b group (taok2b, taok3a, taok3b, taok1a, taok1b, 117765992 [TAO]) -> map2k6/117766311 [MAP2K6] (phosphorylation)
  ppm1bb/ppm1ba -| map3k7/117755991 [MAP3K7] (dephosphorylation)
  ppp5c -| map3k5/si:ch211-1i11.3 (dephosphorylation)
  map2k5 phosphorylates mapk7
  mapk7 phosphorylates nr4a1/117761201 [NR4A1]

Genes
  117751798: mitogen-activated protein kinase kinase kinase 11 [K04419; EC 2.7.11.25]
  rela (117751799): transcription factor p65 isoform X1 [K04735]
  tp53 (117752065): cellular tumor antigen p53 [K04451]
  117752252: serine/threonine-protein phosphatase 2B catalytic subunit alpha isoform isoform X1 [K04348; EC 3.1.3.16]
  cacna1g (117752454): voltage-dependent T-type calcium channel subunit alpha-1G isoform X1 [K04854]
  map3k14b (117752515): mitogen-activated protein kinase kinase kinase 14 isoform X1 [K04466; EC 2.7.11.25]
  map2k4b (117752531): dual specificity mitogen-activated protein kinase kinase 4b isoform X1 [K04430; EC 2.7.12.2]
  mapk8b (117752542): mitogen-activated protein kinase 8 isoform X1 [K04440; EC 2.7.11.24]
  ppm1bb (117752579): protein phosphatase 1bb isoform X1 [K04461; EC 3.1.3.16]
  cacna1ab (117752728): calcium channel, voltage-dependent, P/Q type, alpha 1A subunit, b isoform X1 [K04344]
  erbb2 (117752732): receptor tyrosine-protein kinase erbB-2 isoform X1 [K05083; EC 2.7.10.1]
  taok2b (117752733): serine/threonine-protein kinase TAO2 isoform X1 [K04429; EC 2.7.11.1]
  mapk7 (117752778): mitogen-activated protein kinase 7 [K04464; EC 2.7.11.24]
  117752832: ras-related C3 botulinum toxin substrate 1-like [K04392]
  ngfrb (117752932): nerve growth factor receptor b [K02583]
  dusp3a (117752970): dual specificity protein phosphatase 3 [K17614; EC 3.1.3.16, 3.1.3.48]
  map2k6 (117752994): dual specificity mitogen-activated protein kinase kinase 6 [K04433; EC 2.7.12.2]
  117753178: inhibitor of nuclear factor kappa-B kinase subunit alpha-like [K04467; EC 2.7.11.10]
  117753249: Ras-related C3 botulinum toxin substrate 3 [K07861]
  fgf21 (117753335): fibroblast growth factor 21 [K22429]
  117753462: microtubule-associated protein tau-like isoform X1 [K04380]
  rps6ka3b (117753557): ribosomal protein S6 kinase alpha-3 isoform X1 [K04373; EC 2.7.11.1]
  117753648: melanoma receptor tyrosine-protein kinase-like isoform X1 [K04361; EC 2.7.10.1]
  flt1 (117753707): vascular endothelial growth factor receptor 1 isoform X1 [K05096; EC 2.7.10.1]
  flt3 (117753770): receptor-type tyrosine-protein kinase FLT3 isoform X1 [K05092; EC 2.7.10.1]
  cacnb2a (117753802): voltage-dependent L-type calcium channel subunit beta-2a isoform X1 [K04863]
  map3k22 (117753812): LOW QUALITY PROTEIN: mitogen-activated protein kinase kinase kinase 22 [K04421; EC 2.7.11.25]
  map3k8 (117753979): mitogen-activated protein kinase kinase kinase 8 [K04415; EC 2.7.11.25]
  tgfbr1b (117753981): TGF-beta receptor type-1b [K04674; EC 2.7.11.30]
  myca (117754053): transcriptional regulator Myc-A isoform X1 [K04377]
  igf1rb (117754056): insulin-like growth factor 1b receptor isoform X1 [K05087; EC 2.7.10.1]
  myd88 (117754084): myeloid differentiation primary response protein MyD88 isoform X1 [K04729]
  traf6 (117754467): TNF receptor-associated factor 6 [K03175; EC 2.3.2.27]
  tgfbr2l (117754491): LOW QUALITY PROTEIN: TGF-beta receptor type-2 [K04388; EC 2.7.11.30]
  atf2 (117754585): cyclic AMP-dependent transcription factor ATF-2 isoform X1 [K04450]
  117754645: receptor tyrosine-protein kinase erbB-4-like isoform X1 [K05085; EC 2.7.10.1]
  rras2 (117754890): ras-related protein R-Ras2 [K07830]
  si:ch73-116o1.2 (117754920): ras-related protein M-Ras [K07831]
  cacnb4a (117754995): voltage-dependent L-type calcium channel subunit beta-4a isoform X1 [K04865]
  117755309: LOW QUALITY PROTEIN: mitogen-activated protein kinase kinase kinase kinase 4-like [K04407; EC 2.7.11.1]
  117755312: interleukin 1 receptor type I [K04386]
  map3k13 (117755438): mitogen-activated protein kinase kinase kinase 13 [K04422; EC 2.7.11.25]
  map3k20a (117755449): mitogen-activated protein kinase kinase kinase 20 isoform X1 [K04424; EC 2.7.11.25]
  cdc25b (117755596): M-phase inducer phosphatase 2 [K05866; EC 3.1.3.48]
  ppm1aa (117755629): protein phosphatase 1A isoform X1 [K04457; EC 3.1.3.16]
  akt1 (117755641): RAC-alpha serine/threonine-protein kinase [K04456; EC 2.7.11.1]
  117755691: growth arrest and DNA-damage-inducible protein [K04402]
  pgfb (117755759): placenta growth factor [K16859]
  117755762: RAS guanyl-releasing protein 1-like isoform X1 [K04350]
  117755916: protein max-like isoform X1 [K04453]
  fgfr3 (117755965): fibroblast growth factor receptor 3 isoform X1 [K05094; EC 2.7.10.1]
  rps6ka5 (117755988): ribosomal protein S6 kinase alpha-5 [K04445; EC 2.7.11.1]
  117755991: mitogen-activated protein kinase kinase kinase 7-like isoform X1 [K04427; EC 2.7.11.25]
  rps6ka1 (117756091): ribosomal protein S6 kinase alpha-1 isoform X1 [K04373; EC 2.7.11.1]
  map2k5 (117756116): dual specificity mitogen-activated protein kinase kinase 5 isoform X1 [K04463; EC 2.7.12.2]
  lamtor3 (117756430): ragulator complex protein LAMTOR3 isoform X1 [K04370]
  efna2a (117756602): ephrin-A2 isoform X1 [K05462]
  tgfb3 (117756644): transforming growth factor beta-3 proprotein isoform X1 [K13377]
  fosaa (117756645): proto-oncogene c-Fos isoform X1 [K04379]
  117756654: serine/threonine-protein kinase PAK 2-like isoform X1 [K04410; EC 2.7.11.1]
  sos2 (117756659): son of sevenless homolog 2 isoform X1 [K03099]
  map3k9 (117756660): mitogen-activated protein kinase kinase kinase 9 [K04417; EC 2.7.11.25]
  fgf23 (117756999): fibroblast growth factor 23 [K22428]
  117757000: fibroblast growth factor 6-like [K04358]
  ptprr (117757017): receptor-type tyrosine-protein phosphatase R [K04458; EC 3.1.3.48]
  117757053: ras-related protein Rap-1b [K07836]
  igf1 (117757155): insulin-like growth factor I [K05459]
  cacna2d1a (117757218): voltage-dependent calcium channel subunit alpha-2/delta-1a isoform X1 [K04858]
  hgfa (117757219): hepatocyte growth factor a isoform X1 [K05460]
  mapk11 (117757226): mitogen-activated protein kinase 11 [K04441; EC 2.7.11.24]
  mapk12b (117757227): mitogen-activated protein kinase 12b [K04441; EC 2.7.11.24]
  cacna1c (117757229): voltage-dependent L-type calcium channel subunit alpha-1C isoform X1 [K04850]
  tradd (117757377): tumor necrosis factor receptor type 1-associated DEATH domain protein [K03171]
  mapk8ip1b (117757424): C-Jun-amino-terminal kinase-interacting protein 1 isoform X1 [K04434]
  braf (117757425): serine/threonine-protein kinase B-raf isoform X1 [K04365; EC 2.7.11.1]
  117757547: KIT ligand [K05461]
  cacna2d4a (117757643): voltage-dependent calcium channel subunit alpha-2/delta-4 isoform X1 [K04861]
  ntf3 (117757652): neurotrophin-3 [K04356]
  117757710: persephin [K25416]
  map3k7 (117758191): mitogen-activated protein kinase kinase kinase 7 isoform X1 [K04427; EC 2.7.11.25]
  117758243: proto-oncogene c-Fos-like [K04379]
  fosab (117758245): v-fos FBJ murine osteosarcoma viral oncogene homolog Ab [K04379]
  map3k5 (117758302): mitogen-activated protein kinase kinase kinase 5 isoform X1 [K04426; EC 2.7.11.25]
  dusp10 (117758341): dual specificity protein phosphatase 10 [K20216; EC 3.1.3.16, 3.1.3.48]
  117758516: transforming growth factor beta-3 [K13377]
  max (117758535): protein max isoform X1 [K04453]
  117758538: Ras-specific guanine nucleotide-releasing factor 1 [K04349]
  pgfa (117758563): vascular endothelial growth factor A isoform X1 [K16859]
  tab2 (117758625): TGF-beta-activated kinase 1 and MAP3K7-binding protein 2 isoform X1 [K04404]
  bdnf (117758678): brain-derived neurotrophic factor isoform X1 [K04355]
  vegfab (117758896): vascular endothelial growth factor Ab isoform X1 [K05448]
  117759004: macrophage colony-stimulating factor 1 receptor 2-like isoform X1 [K05090; EC 2.7.10.1]
  117759005: macrophage colony-stimulating factor 1 receptor 2-like isoform X1 [K05090; EC 2.7.10.1]
  pdgfba (117759349): putative mediator of RNA polymerase II transcription subunit 26 isoform X1 [K17386]
  nfatc3a (117759368): nuclear factor of activated T-cells, cytoplasmic 3 isoform X1 [K17333]
  tab1 (117759376): TGF-beta-activated kinase 1 and MAP3K7-binding protein 1 isoform X1 [K04403]
  fgf7 (117759402): fibroblast growth factor 7 [K04358]
  atf4a (117759410): cyclic AMP-dependent transcription factor ATF-4 [K04374]
  117759435: voltage-dependent calcium channel gamma-2 [K04867]
  fgf3 (117759443): fibroblast growth factor 3 [K04358]
  fgf19 (117759446): fibroblast growth factor 19 [K22603]
  fgf4 (117759451): fibroblast growth factor 4 [K04358]
  117759554: ribosomal protein S6 kinase alpha-2-like [K04373; EC 2.7.11.1]
  rac2 (117759561): ras-related C3 botulinum toxin substrate 2 [K07860]
  vegfd (117759571): vascular endothelial growth factor D isoform X1 [K05449]
  map2k2a (117759678): dual specificity mitogen-activated protein kinase kinase 2a [K04369; EC 2.7.12.2]
  kdr (117759682): vascular endothelial growth factor receptor 2 isoform X1 [K05098; EC 2.7.10.1]
  pak2b (117759701): serine/threonine-protein kinase PAK 2b [K04410; EC 2.7.11.1]
  mknk2b (117759730): MAP kinase-interacting serine/threonine-protein kinase 2b [K04372; EC 2.7.11.1]
  117759851: ephrin-A2-like [K05462]
  prkacba (117759920): protein kinase, cAMP-dependent, catalytic, beta a isoform X1 [K04345; EC 2.7.11.11]
  mknk1 (117759963): MAP kinase-interacting serine/threonine-protein kinase 1 [K04372; EC 2.7.11.1]
  gng12b (117760026): guanine nucleotide-binding protein G(I)/G(S)/G(O) subunit gamma-12 [K04347]
  jun (117760139): transcription factor AP-1 [K04448]
  faslg (117760140): tumor necrosis factor ligand superfamily member 6 [K04389]
  cacna1ea (117760173): voltage-dependent calcium channel R type alpha-1E [K04852]
  pdgfra (117760248): platelet-derived growth factor receptor alpha isoform X1 [K04363; EC 2.7.10.1]
  kitb (117760289): KIT proto-oncogene, receptor tyrosine kinase b isoform X1 [K05091; EC 2.7.10.1]
  kita (117760333): mast/stem cell growth factor receptor kita isoform X1 [K05091; EC 2.7.10.1]
  gadd45ab (117760569): growth arrest and DNA-damage-inducible, alpha, b [K04402]
  117760651: growth arrest and DNA-damage-inducible protein [K04402]
  fgf22 (117760658): fibroblast growth factor 22 [K04358]
  117760664: voltage-dependent calcium channel gamma-1 [K04866]
  117760686: cytosolic phospholipase A2-like [K16342; EC 3.1.1.4]
  jund (117760712): transcription factor jun-D [K04449]
  insrb (117760725): LOW QUALITY PROTEIN: insulin receptor b [K04527; EC 2.7.10.1]
  117760776: artemin [K25415]
  ddit3 (117760944): DNA damage-inducible transcript 3 protein isoform X1 [K04452]
  117761056: MAP kinase-activated protein kinase 2-like [K04444; EC 2.7.11.1]
  ngfb (117761064): nerve growth factor [K02582]
  117761075: cell division control protein 42 homolog isoform X1 [K04393]
  117761137: voltage-dependent calcium channel alpha-2/delta-2 [K04859]
  dusp7 (117761147): dual specificity protein phosphatase 7 [K04459; EC 3.1.3.16, 3.1.3.48]
  117761201: probable nuclear hormone receptor HR38 [K04465]
  erbb3a (117761286): receptor tyrosine-protein kinase erbB-3a [K05084; EC 2.7.10.1]
  117761319: Ras-related protein Rap-1A [K04353]
  cacna1da (117761329): calcium channel, voltage-dependent, L type, alpha 1D subunit, a isoform X1 [K04851]
  mapkapk3 (117761377): MAP kinase-activated protein kinase 3 [K04444; EC 2.7.11.1]
  mapk14b (117761402): mitogen-activated protein kinase 14B [K04441; EC 2.7.11.24]
  mych (117761588): myelocytomatosis oncogene homolog [K04377]
  epha2a (117761619): ephrin type-A receptor 2a [K05103; EC 2.7.10.1]
  cacna2d3 (117761777): voltage-dependent calcium channel subunit alpha-2/delta-3 [K04860]
  117761905: mitogen-activated protein kinase kinase kinase 12-like [K04423; EC 2.7.11.25]
  117761949: platelet-derived growth factor subunit A-like isoform X1 [K04359]
  tgfa (117761975): protransforming growth factor alpha isoform X1 [K08774]
  mapkapk2a (117762104): MAP kinase-activated protein kinase 2 [K04443; EC 2.7.11.1]
  elk4 (117762112): ETS domain-containing protein Elk-4 isoform X1 [K04376]
  cacna2d2a (117762118): LOW QUALITY PROTEIN: voltage-dependent calcium channel subunit alpha-2/delta-2a [K04859]
  117762186: serine/threonine-protein kinase 4-like isoform X1 [K04411]
  angpt4 (117762214): angiopoietin-4 [K05465]
  map2k7 (117762324): dual specificity mitogen-activated protein kinase kinase 7 isoform X1 [K04431; EC 2.7.12.2]
  cacng3a (117762514): voltage-dependent calcium channel gamma-3 [K04868]
  cacna2d4b (117762555): voltage-dependent calcium channel subunit alpha-2/delta-4 isoform X1 [K04861]
  dusp8a (117762627): dual specificity protein phosphatase 8a isoform X1 [K04459; EC 3.1.3.16, 3.1.3.48]
  ptpn5 (117762628): tyrosine-protein phosphatase non-receptor type 5 [K18018; EC 3.1.3.48]
